Ectoine biosynthesis in Fuerstiella marisgermanici

Class: Amine and polyamine biosynthesis. Proteins placed by automatic annotation (unreviewed entries).

Sub-pathway: L-ectoine from L-aspartate 4-semialdehyde
Step 1 of 3: diaminobutyrate--2-oxoglutarate transaminase (EC 2.6.1.76). Genes: ectB (Fuma_05101, A0A1P8WN00)
  L-2,4-diaminobutanoate + 2-oxoglutarate = L-aspartate 4-semialdehyde + L-glutamate [RHEA:11160]
Step 2 of 3: diaminobutyrate acetyltransferase (EC 2.3.1.178). Genes: ectA (Fuma_05102, A0A1P8WN03)
  L-2,4-diaminobutanoate + acetyl-CoA = (2S)-4-acetamido-2-aminobutanoate + CoA + H(+) [RHEA:16901]
Step 3 of 3: ectoine synthase (EC 4.2.1.108). Genes: ectC (Fuma_05100, A0A1P8WMZ1)
  (2S)-4-acetamido-2-aminobutanoate = L-ectoine + H2O [RHEA:17281]
